# RNA biosynthesis > RNA polymerase II-dependent transcription > transcription co-activation > MEDIATOR complex

Organism: Chenopodium quinoa
Source: MapMan bin assignment (PLAZA 5.0)

RNA biosynthesis > RNA polymerase II-dependent transcription > transcription co-activation > MEDIATOR complex > head module (21):
LOC110715804, LOC110682996, LOC110717664, LOC110727915, AUR62008055, LOC110729158, AUR62037792, AUR62034142, LOC110682199, LOC110687961, AUR62040070, AUR62028631, LOC110729641, LOC110711497, AUR62030412, LOC110689830, AUR62003904, AUR62011094, LOC110724580, AUR62025661, LOC110714847

RNA biosynthesis > RNA polymerase II-dependent transcription > transcription co-activation > MEDIATOR complex > middle module (9):
- AUR62019920
- LOC110715749 (mediator of RNA polymerase II transcription subunit 4-like)
- AUR62015003
- LOC110730837 (mediator of RNA polymerase II transcription subunit 31-like)
- LOC110732309 (mediator of RNA polymerase II transcription subunit 10b-like)
- AUR62012686
- LOC110689172 (mediator of RNA polymerase II transcription subunit 7a-like)
- AUR62021971
- LOC110721881 (mediator of RNA polymerase II transcription subunit 4-like)

RNA biosynthesis > RNA polymerase II-dependent transcription > transcription co-activation > MEDIATOR complex > tail module (20):
AUR62001006, AUR62004951, AUR62014157, AUR62018401, AUR62021042, AUR62023928, AUR62030055, AUR62031677, AUR62032561, AUR62033714, AUR62036522, AUR62038311, AUR62042262, LOC110693590, LOC110694963, LOC110706880, LOC110712664, LOC110714846, LOC110718156, LOC110724972

RNA biosynthesis > RNA polymerase II-dependent transcription > transcription co-activation > MEDIATOR complex > regulatory kinase module (9):
AUR62006902, AUR62019164, AUR62019165, LOC110682900, LOC110687787, LOC110703422, LOC110714644, LOC110731535, LOC110736652

RNA biosynthesis > RNA polymerase II-dependent transcription > transcription co-activation > MEDIATOR complex > other components (6):
- LOC110732701 (mediator of RNA polymerase II transcription subunit 34)
- AUR62002298
- LOC110692790 (mediator of RNA polymerase II transcription subunit 34-like)
- LOC110710492 (probable mediator of RNA polymerase II transcription subunit 26b)
- AUR62015392
- AUR62018377

Identifier: 15.3.4.4
Parent bin: RNA biosynthesis > RNA polymerase II-dependent transcription > transcription co-activation
Child terms with annotated genes: RNA biosynthesis > RNA polymerase II-dependent transcription > transcription co-activation > MEDIATOR complex > head module (21); RNA biosynthesis > RNA polymerase II-dependent transcription > transcription co-activation > MEDIATOR complex > middle module (9); RNA biosynthesis > RNA polymerase II-dependent transcription > transcription co-activation > MEDIATOR complex > tail module (20); RNA biosynthesis > RNA polymerase II-dependent transcription > transcription co-activation > MEDIATOR complex > regulatory kinase module (9); RNA biosynthesis > RNA polymerase II-dependent transcription > transcription co-activation > MEDIATOR complex > other components (6)
